Lipoprotein biosynthesis (N-acyl transfer) in Aestuariivirga litoralis

Class: Protein modification. Proteins placed by automatic annotation (unreviewed entries).

Member: apolipoprotein N-acyltransferase (EC 2.3.1.269). Genes: lnt (DK847_16360, A0A2W2BQY0)
  N-terminal S-1,2-diacyl-sn-glyceryl-L-cysteinyl-[lipoprotein] + a glycerophospholipid = N-acyl-S-1,2-diacyl-sn-glyceryl-L-cysteinyl-[lipoprotein] + a 2-acyl-sn-glycero-3-phospholipid + H(+) [RHEA:48228]
